Organism: Alkalisalibacterium limincola. Proteins placed by automatic annotation (unreviewed entries).

Sub-pathway: UDP-N-acetyl-alpha-D-glucosamine from N-acetyl-alpha-D-glucosamine 1-phosphate
Step 1 of 1: UDP-N-acetylglucosamine diphosphorylase (EC 2.7.7.23); glucosamine-1-phosphate N-acetyltransferase (EC 2.3.1.157). Genes: glmU (FU658_10200, A0A5C8KMG7)
  N-acetyl-alpha-D-glucosamine 1-phosphate + UTP + H(+) = UDP-N-acetyl-alpha-D-glucosamine + diphosphate [RHEA:13509]
  alpha-D-glucosamine 1-phosphate + acetyl-CoA = N-acetyl-alpha-D-glucosamine 1-phosphate + CoA + H(+) [RHEA:13725]

Pathway: UDP-N-acetyl-alpha-D-glucosamine biosynthesis (nucleotide-sugar biosynthesis) in Alkalisalibacterium limincola.
